Carbohydrate metabolism > starch metabolism > degradation > phosphorylation > glucan, water dikinase (GWD)
Chenopodium quinoa, MapMan bin assignment (MapMan store resource 546)

Identifier: 3.2.3.1.1
Parent bin: Carbohydrate metabolism > starch metabolism > degradation > phosphorylation

Genes assigned to this bin (2):
- aur62014090-ra
- aur62005429-ra
